Organism: Helianthus annuus
Source: MapMan bin assignment (PLAZA 5.0)

Genes assigned to this bin (615):
HanXRQChr05g0156181, HanXRQChr03g0067861, HanXRQChr12g0380381, HanXRQChr08g0223941, HanXRQChr11g0345921, HanXRQChr03g0092131, HanXRQChr13g0398611, HanXRQChr05g0143701, HanXRQChr09g0272621, HanXRQChr05g0153081, HanXRQChr13g0418461, HanXRQChr17g0566451, HanXRQChr04g0113251, HanXRQChr04g0102321, HanXRQChr12g0366851, HanXRQChr03g0072751, HanXRQChr04g0100081, HanXRQChr10g0305651, HanXRQChr08g0215301, HanXRQChr03g0066141, HanXRQChr07g0186631, HanXRQChr12g0360371, HanXRQChr11g0342881, HanXRQChr04g0116361, HanXRQChr13g0398601,
HanXRQChr16g0501871, HanXRQChr07g0193351, HanXRQChr14g0437371, HanXRQChr15g0472321, HanXRQChr13g0421331, HanXRQChr14g0453391, HanXRQChr16g0501861, HanXRQChr11g0325621, HanXRQChr05g0141591, HanXRQChr09g0248721, HanXRQChr01g0021691, HanXRQChr13g0409811, HanXRQChr04g0122271, HanXRQChr12g0367531, HanXRQChr17g0566641, HanXRQChr02g0035461, HanXRQChr17g0555291, HanXRQChr13g0422531, HanXRQChr14g0447021, HanXRQChr17g0550641, HanXRQChr10g0302111, HanXRQChr06g0169131, HanXRQChr09g0267761, HanXRQChr10g0302951, HanXRQChr04g0109751,
HanXRQChr17g0550651, HanXRQChr10g0289951, HanXRQChr15g0472311, HanXRQChr16g0523371, HanXRQChr10g0314281, HanXRQChr12g0367041, HanXRQChr07g0196341, HanXRQChr08g0213291, HanXRQChr05g0153111, HanXRQChr05g0156351, HanXRQChr13g0422311, HanXRQChr17g0548991, HanXRQChr07g0189601, HanXRQChr04g0115641, HanXRQChr16g0500751, HanXRQChr04g0106041, HanXRQChr09g0269741, HanXRQChr08g0213311, HanXRQChr07g0196351, HanXRQChr09g0266451, HanXRQChr02g0035231, HanXRQChr03g0085721, HanXRQChr12g0367031, HanXRQChr17g0566651, HanXRQChr07g0187731,
HanXRQChr13g0422521, HanXRQChr03g0064491, HanXRQChr05g0157361, HanXRQChr05g0154231, HanXRQChr05g0143691, HanXRQChr17g0556671, HanXRQChr14g0447031, HanXRQChr04g0113241, HanXRQChr03g0072771, HanXRQChr04g0103061, HanXRQChr12g0360391, HanXRQChr16g0501841, HanXRQChr17g0533741, HanXRQChr10g0288101, HanXRQChr10g0285211, HanXRQChr09g0268211, HanXRQChr10g0314391, HanXRQChr13g0397561, HanXRQChr04g0100101, HanXRQChr16g0527101, HanXRQChr04g0100121, HanXRQChr05g0138191, HanXRQChr05g0153321, HanXRQChr02g0032911, HanXRQChr05g0160981,
HanXRQChr04g0122241, HanXRQChr03g0088021, HanXRQChr09g0275151, HanXRQChr04g0121081, HanXRQChr16g0501631, HanXRQChr17g0547081, HanXRQChr10g0302931, HanXRQChr17g0541381, HanXRQChr11g0320911, HanXRQChr12g0367521, HanXRQChr12g0381411, HanXRQChr17g0548781, HanXRQChr14g0459671, HanXRQChr02g0035481, HanXRQChr17g0548741, HanXRQChr14g0437471, HanXRQChr05g0143681, HanXRQChr05g0157391, HanXRQChr03g0073051, HanXRQChr03g0092071, HanXRQChr15g0480741, HanXRQChr08g0222171, HanXRQChr15g0471161, HanXRQChr05g0153581, HanXRQChr01g0014491,
HanXRQChr07g0206621, HanXRQChr07g0190311, HanXRQChr15g0497511, HanXRQChr03g0092151, HanXRQChr10g0297361, HanXRQChr02g0035441, HanXRQChr16g0527131, HanXRQChr04g0126361, HanXRQChr08g0216061, HanXRQChr07g0189621, HanXRQChr05g0138131, HanXRQChr12g0371031, HanXRQChr05g0145331, HanXRQChr08g0213691, HanXRQChr11g0347201, HanXRQChr04g0102231, HanXRQChr04g0102201, HanXRQChr17g0554311, HanXRQChr16g0526161, HanXRQChr04g0101921, HanXRQChr17g0538911, HanXRQChr14g0453901, HanXRQChr01g0012861, HanXRQChr05g0133401, HanXRQChr09g0270341,
HanXRQChr12g0366451, HanXRQChr04g0113301, HanXRQChr02g0040121, HanXRQChr15g0496311, HanXRQChr10g0295191, HanXRQChr13g0409771, HanXRQChr14g0453911, HanXRQChr16g0502491, HanXRQChr03g0092061, HanXRQChr13g0421781, HanXRQChr12g0367361, HanXRQChr14g0446991, HanXRQChr04g0110961, HanXRQChr09g0268721, HanXRQChr16g0500771, HanXRQChr06g0164831, HanXRQChr08g0235351, HanXRQChr14g0461901, HanXRQChr09g0268641, HanXRQChr02g0040061, HanXRQChr10g0302921, HanXRQChr01g0012871, HanXRQChr14g0430001, HanXRQChr16g0501641, HanXRQChr03g0092091,
HanXRQChr04g0096311, HanXRQChr09g0269761, HanXRQChr02g0043281, HanXRQChr17g0566631, HanXRQChr08g0213701, HanXRQChr07g0186651, HanXRQChr02g0044741, HanXRQChr13g0398621, HanXRQChr08g0214701, HanXRQChr01g0012811, HanXRQChr16g0527061, HanXRQChr01g0018431, HanXRQChr07g0204401, HanXRQChr08g0222461, HanXRQChr17g0566441, HanXRQChr07g0195851, HanXRQChr15g0493511, HanXRQChr09g0269961, HanXRQChr15g0464781, HanXRQChr15g0487581, HanXRQChr08g0213721, HanXRQChr11g0329141, HanXRQChr14g0437241, HanXRQChr17g0541341, HanXRQChr13g0393711,
HanXRQChr08g0213711, HanXRQChr02g0040131, HanXRQChr14g0437311, HanXRQChr16g0515591, HanXRQChr11g0326471, HanXRQChr11g0326461, HanXRQChr04g0102331, HanXRQChr13g0421931, HanXRQChr13g0409801, HanXRQChr08g0213331, HanXRQChr05g0131731, HanXRQChr13g0390491, HanXRQChr17g0540991, HanXRQChr13g0416271, HanXRQChr05g0161411, HanXRQChr16g0508021, HanXRQChr11g0344671, HanXRQChr16g0523711, HanXRQChr16g0523341, HanXRQChr05g0143661, HanXRQChr04g0117391, HanXRQChr13g0418451, HanXRQChr13g0416291, HanXRQChr03g0092121, HanXRQChr08g0235331,
HanXRQChr09g0271111, HanXRQChr03g0067111, HanXRQChr15g0482311, HanXRQChr08g0216311, HanXRQChr10g0297281, HanXRQChr04g0102251, HanXRQChr05g0139481, HanXRQChr02g0035451, HanXRQChr04g0103151, HanXRQChr08g0222451, HanXRQChr17g0549001, HanXRQChr11g0337041, HanXRQChr07g0204381, HanXRQChr09g0269921, HanXRQChr10g0281021, HanXRQChr04g0101821, HanXRQChr04g0105531, HanXRQChr04g0120371, HanXRQChr13g0422241, HanXRQChr16g0508081, HanXRQChr01g0012831, HanXRQChr02g0039981, HanXRQChr09g0272721, HanXRQChr03g0072711, HanXRQChr17g0533261,
HanXRQChr06g0170841, HanXRQChr03g0093681, HanXRQChr03g0062491, HanXRQChr04g0101811, HanXRQChr08g0213661, HanXRQChr04g0121261, HanXRQChr10g0292501, HanXRQChr17g0548801, HanXRQChr12g0358141, HanXRQChr02g0035491, HanXRQChr03g0089031, HanXRQChr13g0422321, HanXRQChr09g0266441, HanXRQChr15g0471181, HanXRQChr06g0171211, HanXRQChr17g0548911, HanXRQChr02g0032201, HanXRQChr03g0078281, HanXRQChr05g0130591, HanXRQChr11g0336661, HanXRQChr08g0232251, HanXRQChr04g0115491, HanXRQChr01g0028001, HanXRQChr11g0333441, HanXRQChr13g0410991,
HanXRQChr17g0539851, HanXRQChr12g0371021, HanXRQChr08g0231441, HanXRQChr15g0493391, HanXRQChr03g0089081, HanXRQChr14g0437301, HanXRQChr05g0157381, HanXRQChr13g0409781, HanXRQChr09g0262321, HanXRQChr09g0243511, HanXRQChr17g0555301, HanXRQChr07g0199701, HanXRQChr13g0421801, HanXRQChr17g0548761, HanXRQChr13g0425561, HanXRQChr17g0549131, HanXRQChr15g0472291, HanXRQChr05g0139461, HanXRQChr17g0541291, HanXRQChr13g0418521, HanXRQChr04g0107591, HanXRQChr12g0367321, HanXRQChr08g0232261, HanXRQChr06g0169621, HanXRQChr08g0224621,
HanXRQChr03g0090351, HanXRQChr08g0228161, HanXRQChr05g0154851, HanXRQChr05g0154221, HanXRQChr08g0215541, HanXRQChr11g0326481, HanXRQChr03g0089091, HanXRQChr10g0302911, HanXRQChr13g0422231, HanXRQChr07g0195881, HanXRQChr08g0216211, HanXRQChr06g0170831, HanXRQChr03g0092391, HanXRQChr16g0523331, HanXRQChr05g0154051, HanXRQChr02g0040081, HanXRQChr13g0422211, HanXRQChr03g0086101, HanXRQChr11g0325751, HanXRQChr06g0165261, HanXRQChr10g0281031, HanXRQChr17g0565341, HanXRQChr05g0132541, HanXRQChr03g0062481, HanXRQChr04g0102211,
HanXRQChr12g0381401, HanXRQChr11g0337031, HanXRQChr17g0547101, HanXRQChr17g0541251, HanXRQChr15g0488171, HanXRQChr11g0333451, HanXRQChr08g0232631, HanXRQChr04g0102151, HanXRQChr16g0504851, HanXRQChr05g0145961, HanXRQChr03g0084371, HanXRQChr08g0220461, HanXRQChr05g0130031, HanXRQChr16g0521281, HanXRQChr03g0087571, HanXRQChr16g0500761, HanXRQChr04g0105511, HanXRQChr09g0268181, HanXRQChr07g0196361, HanXRQChr02g0045631, HanXRQChr12g0374551, HanXRQChr11g0336741, HanXRQChr03g0087201, HanXRQChr05g0153191, HanXRQChr08g0216101,
HanXRQChr14g0453921, HanXRQChr05g0153571, HanXRQChr11g0320051, HanXRQChr03g0087581, HanXRQChr05g0133421, HanXRQChr08g0229341, HanXRQChr11g0344641, HanXRQChr09g0258241, HanXRQChr02g0038391, HanXRQChr02g0035511, HanXRQChr04g0121941, HanXRQChr13g0410121, HanXRQChr10g0292471, HanXRQChr05g0152271, HanXRQChr16g0508241, HanXRQChr03g0085711, HanXRQChr13g0417061, HanXRQChr04g0102181, HanXRQChr03g0092201, HanXRQChr02g0051171, HanXRQChr04g0102191, HanXRQChr09g0268861, HanXRQChr04g0121951, HanXRQChr13g0417261, HanXRQChr11g0324131,
HanXRQChr10g0308841, HanXRQChr04g0122281, HanXRQChr12g0358561, HanXRQChr03g0067871, HanXRQChr03g0093721, HanXRQChr04g0094591, HanXRQChr10g0297331, HanXRQChr14g0437381, HanXRQChr03g0092081, HanXRQChr11g0337021, HanXRQChr05g0145551, HanXRQChr05g0153311, HanXRQChr11g0345131, HanXRQChr17g0557091, HanXRQChr09g0259701, HanXRQChr09g0252641, HanXRQChr10g0314221, HanXRQChr02g0056911, HanXRQChr15g0471191, HanXRQChr04g0105901, HanXRQChr10g0292481, HanXRQChr12g0367391, HanXRQChr16g0522911, HanXRQChr02g0041211, HanXRQChr16g0525831,
HanXRQChr04g0121961, HanXRQChr15g0496301, HanXRQChr05g0140501, HanXRQChr04g0113331, HanXRQChr03g0061821, HanXRQChr16g0526151, HanXRQChr09g0275011, HanXRQChr13g0390391, HanXRQChr09g0253471, HanXRQChr09g0267771, HanXRQChr10g0292511, HanXRQChr07g0202891, HanXRQChr09g0268831, HanXRQChr02g0040021, HanXRQChr08g0228731, HanXRQChr01g0005261, HanXRQChr04g0101901, HanXRQChr04g0122261, HanXRQChr10g0314251, HanXRQChr02g0035401, HanXRQChr02g0035501, HanXRQChr15g0471211, HanXRQChr16g0527081, HanXRQChr02g0040301, HanXRQChr09g0268221,
HanXRQChr13g0390831, HanXRQChr07g0204371, HanXRQChr12g0367311, HanXRQChr16g0500741, HanXRQChr13g0419021, HanXRQChr16g0515831, HanXRQChr03g0093711, HanXRQChr08g0232171, HanXRQChr13g0421921, HanXRQChr13g0404181, HanXRQChr13g0421771, HanXRQChr02g0048361, HanXRQChr03g0062451, HanXRQChr07g0195921, HanXRQChr08g0226261, HanXRQChr12g0376501, HanXRQChr14g0437331, HanXRQChr04g0105501, HanXRQChr01g0025121, HanXRQChr16g0527091, HanXRQChr14g0443711, HanXRQChr16g0527161, HanXRQChr01g0018701, HanXRQChr04g0109791, HanXRQChr16g0509521,
HanXRQChr11g0344491, HanXRQChr13g0417081, HanXRQChr12g0375921, HanXRQChr06g0177841, HanXRQChr08g0228131, HanXRQChr13g0394671, HanXRQChr05g0153331, HanXRQChr02g0051781, HanXRQChr09g0266651, HanXRQChr07g0190211, HanXRQChr17g0549141, HanXRQChr13g0393231, HanXRQChr07g0199691, HanXRQChr03g0084361, HanXRQChr02g0036431, HanXRQChr04g0102221, HanXRQChr04g0102261, HanXRQChr16g0531141, HanXRQChr17g0541231, HanXRQChr10g0309481, HanXRQChr04g0107571, HanXRQChr04g0106281, HanXRQChr14g0437231, HanXRQChr10g0302151, HanXRQChr10g0314201,
HanXRQChr13g0416301, HanXRQChr03g0072741, HanXRQChr09g0269941, HanXRQChr05g0144261, HanXRQChr13g0399951, HanXRQChr12g0373891, HanXRQChr08g0223761, HanXRQChr04g0122291, HanXRQChr10g0314291, HanXRQChr04g0102241, HanXRQChr04g0116371, HanXRQChr05g0154021, HanXRQChr07g0186641, HanXRQChr14g0437261, HanXRQChr17g0569041, HanXRQChr05g0137611, HanXRQChr05g0137621, HanXRQChr08g0232241, HanXRQChr03g0088031, HanXRQChr03g0064071, HanXRQChr04g0101261, HanXRQChr06g0164461, HanXRQChr04g0128671, HanXRQChr15g0473621, HanXRQChr04g0102301,
HanXRQChr12g0358551, HanXRQChr13g0397551, HanXRQChr13g0393211, HanXRQChr17g0541331, HanXRQChr08g0213741, HanXRQChr12g0375021, HanXRQChr13g0393221, HanXRQChr01g0022781, HanXRQChr15g0471201, HanXRQChr03g0064471, HanXRQChr03g0072761, HanXRQChr16g0527151, HanXRQChr10g0297311, HanXRQChr10g0279121, HanXRQChr14g0462381, HanXRQChr15g0475691, HanXRQChr12g0367061, HanXRQChr14g0443241, HanXRQChr10g0281081, HanXRQChr16g0527141, HanXRQChr17g0548921, HanXRQChr15g0485631, HanXRQChr04g0113701, HanXRQChr14g0460461, HanXRQChr08g0235301,
HanXRQChr02g0032891, HanXRQChr13g0387311, HanXRQChr11g0329131, HanXRQChr02g0039421, HanXRQChr09g0239811, HanXRQChr10g0279131, HanXRQChr15g0483161, HanXRQChr03g0072541, HanXRQChr04g0122301, HanXRQChr16g0523681, HanXRQChr04g0123491, HanXRQChr15g0471151, HanXRQChr03g0088051, HanXRQChr08g0233711, HanXRQChr17g0547051, HanXRQChr05g0147991, HanXRQChr03g0062461, HanXRQChr02g0048281, HanXRQChr13g0421291, HanXRQChr13g0417071, HanXRQChr09g0253431, HanXRQChr16g0508261, HanXRQChr03g0087591, HanXRQChr08g0213301, HanXRQChr03g0092111,
HanXRQChr09g0247481, HanXRQChr04g0103111, HanXRQChr12g0367541, HanXRQChr14g0456101, HanXRQChr03g0067851, HanXRQChr03g0078311, HanXRQChr13g0422301, HanXRQChr16g0527111, HanXRQChr03g0077761, HanXRQChr05g0157371, HanXRQChr13g0416251, HanXRQChr06g0165471, HanXRQChr16g0523321, HanXRQChr05g0156411, HanXRQChr14g0450621, HanXRQChr17g0549151, HanXRQChr02g0039991, HanXRQChr09g0247461, HanXRQChr17g0554301, HanXRQChr04g0102311, HanXRQChr04g0103141, HanXRQChr10g0312591, HanXRQChr04g0101881, HanXRQChr10g0281011, HanXRQChr05g0131711,
HanXRQChr11g0325741, HanXRQChr12g0367011, HanXRQChr12g0373781, HanXRQChr11g0333481, HanXRQChr09g0267271, HanXRQChr02g0036781, HanXRQChr16g0504151, HanXRQChr11g0337051, HanXRQChr14g0460441, HanXRQChr07g0195771, HanXRQChr01g0006621, HanXRQChr16g0531131, HanXRQChr05g0154241, HanXRQChr02g0040011, HanXRQChr17g0556911, HanXRQChr02g0042741, HanXRQChr13g0422541, HanXRQChr05g0154101, HanXRQChr08g0208061, HanXRQChr07g0193361, HanXRQChr07g0196331, HanXRQChr03g0072721, HanXRQChr15g0472301, HanXRQChr13g0411001, HanXRQChr13g0392731,
HanXRQChr13g0421321, HanXRQChr13g0421791, HanXRQChr04g0100911, HanXRQChr12g0366431, HanXRQChr11g0337411, HanXRQChr10g0279611, HanXRQChr01g0022071, HanXRQChr06g0164821, HanXRQChr03g0071571, HanXRQChr03g0085671, HanXRQChr03g0072731, HanXRQChr05g0154161, HanXRQChr17g0541311, HanXRQChr12g0381441, HanXRQChr13g0422331

MapMan bin: Enzyme classification > EC_1 oxidoreductases > EC_1.14 oxidoreductase acting on paired donor with incorporation or reduction of molecular oxygen
Identifier: 50.1.13
Parent bin: Enzyme classification > EC_1 oxidoreductases
